MapMan bin: Phytohormone action > abscisic acid > conjugation and degradation
Species: Anthoceros agrestis
Database: MapMan bin assignment (PLAZA 5.0)
Identifier: 11.1.3
Parent bin: Phytohormone action > abscisic acid
Child terms with annotated genes: Phytohormone action > abscisic acid > conjugation and degradation > abscisic acid hydroxylase (1)

Phytohormone action > abscisic acid > conjugation and degradation > abscisic acid hydroxylase (1):
- AagrBONN_evm.TU.Sc2ySwM_344.287
